Organism: Tarenaya hassleriana
Source: MapMan bin assignment (PLAZA 5.0)

Genes assigned to this bin (4):
THA.LOC104800411, THA.LOC104804006, THA.LOC104811264, THA.LOC104813548

MapMan bin: Lipid metabolism > fatty acid biosynthesis > citrate shuttle > cytosolic NADP-dependent malic enzyme
Identifier: 5.1.1.4
Parent bin: Lipid metabolism > fatty acid biosynthesis > citrate shuttle
